Tetrahydrobiopterin biosynthesis in Cafeteria roenbergensis

Class: Cofactor biosynthesis. Proteins placed by automatic annotation (unreviewed entries).

Other members. Genes: FNF29_07737 (A0A5A8C1L3)
